A KEGG organism pathway
Organism: Weissella soli (Prokaryotes > Bacteria > Bacilli > Weissella)
Derived from the reference map by orthology, which does not show that the pathway is active here.
Only part of this genome's gene assignments is listed here.

[Reactions]
* Rhamnosyl-N-acetyl-glucosaminyl-decaprenyl diphosphate + UDP-alpha-D-galactofuranose => Glycolipid 3. UDP-alpha-D-galactofuranose + Rhamnosyl-N-acetyl-glucosaminyl-decaprenyl diphosphate <=> UDP + Glycolipid 3 (R12078, EC 2.4.1.287). Catalysed by rhamnopyranosyl-N-acetylglucosaminyl-diphospho-decaprenol beta-1,3/1,4-galactofuranosyltransferase: WSWS_00564.
* Glycolipid 3 => Glycolipid 4. UDP-alpha-D-galactofuranose + Glycolipid 3 <=> UDP + Glycolipid 4 (R12079, EC 2.4.1.287). Catalysed by rhamnopyranosyl-N-acetylglucosaminyl-diphospho-decaprenol beta-1,3/1,4-galactofuranosyltransferase: WSWS_00564.

Name of this pathway: Arabinogalactan biosynthesis - Mycobacterium - Weissella soli
KEGG pathway wso00572
Class: Metabolism > Glycan biosynthesis and metabolism
